9541 (GEMsforTrophicLevels): Glutathione metabolism
Organism: Macaca fascicularis
16 reactions and 27 genes.

- formylglutathione + H+ + NADH <=> hydroxymethylglutathione + NAD+ in the cytosol. HMR_3933 (EC 1.1.1.284), encoded by ADH5. PMID 18288723.
- formylglutathione + H2O => formate + GSH + H+ in the cytosol. HMR_3937 (EC 3.1.2.12), encoded by ESD. PMID 18288723.
- 2 GSH + H2O2 => GSSG + 2 H2O in the cytosol. HMR_4116 (EC 1.11.1.9, 1.11.1.15), encoded by GPX6 or GPX5 or PRDX6 or PRDX2 or PRDX5 or GPX1 or GPX4 or GPX2 or PRDX3 or GPX7 or GPX8 or ENSMFAG00000051695 or ENSMFAG00000061550 or PRDX1. PMID 12427732, 2229017, 25178, 28781, 4209402, 6882790, 7437054.
- GSSG + H+ + NADH => 2 GSH + NAD+ in the cytosol. HMR_3868 (EC 1.8.1.7), encoded by GSR. PMID 10781871, 12821209, 237878, 31912, 4380255, 8981046, 9621574.
- GSH + H2O => cys-gly + glutamate in the cytosol. HMR_4175 (EC 2.3.2.2, 3.4.11.4), encoded by LOC102123222 or GGT1 or GGT7 or GGT6. PMID 1968061, 3511062.
- cys-gly + H2O => cysteine + glycine in the cytosol. HMR_4328 (EC 3.4.11.1, 3.4.11.2), encoded by LAP3 or NPEPPS or ANPEP. PMID 16189153, 9751082.
- ATP + cysteine + glutamate => ADP + gamma-glutamyl-cysteine + H+ + Pi in the cytosol. HMR_4324 (EC 6.3.2.2), encoded by GCLM. PMID 10218110, 10978506.
- ATP + gamma-glutamyl-cysteine + glycine => ADP + GSH + H+ + Pi in the cytosol. HMR_4326 (EC 6.3.2.3), encoded by GSS. PMID 10978506, 11080313, 2888673.
- alanine [cytosol] + GSH [cytosol] => (5-L-glutamyl)-L-amino acid [extracellular] + cys-gly [extracellular]. HMR_8769 (EC 2.3.2.2), encoded by LOC102123222 or GGT1 or GGT7 or GGT6.
- (5-L-glutamyl)-L-amino acid [extracellular] => 5-oxoproline [cytosol] + alanine [cytosol]. HMR_8770 (EC 2.3.2.4), encoded by GGCT.
- cys-gly + H2O => cysteine + glycine in the extracellular. HMR_4329 (EC 3.4.11.1, 3.4.11.2), encoded by LAP3 or NPEPPS or ANPEP. PMID 16189153, 9751082.
- gamma-glutamyl-cysteine => 5-oxoproline + cysteine in the cytosol. HMR_4708 (EC 2.3.2.4), encoded by GGCT. PMID 6137189.
- 2 GSH + H2O2 => GSSG + 2 H2O in the extracellular. HMR_4120 (EC 1.11.1.9, 1.11.1.15), encoded by GPX6 or GPX5 or PRDX6 or PRDX2 or PRDX5 or GPX1 or GPX4 or GPX2 or PRDX3 or GPX7 or GPX8 or ENSMFAG00000051695 or ENSMFAG00000061550 or PRDX1. PMID 12427732, 2229017, 25178, 28781, 4209402, 6882790, 7437054.
- GSH + H2O => cys-gly + glutamate in the extracellular. HMR_4176 (EC 2.3.2.2, 3.4.11.4), encoded by LOC102123222 or GGT1 or GGT7 or GGT6. PMID 1968061, 3511062.
- GSSG + H+ + NADH => 2 GSH + NAD+ in the mitochondria. HMR_3869 (EC 1.8.1.7), encoded by GSR. PMID 10781871, 12821209, 237878, 31912, 4380255, 8981046, 9621574.
- 2 GSH + H2O2 => GSSG + 2 H2O in the mitochondria. HMR_4121 (EC 1.11.1.9, 1.11.1.15), encoded by GPX6 or GPX5 or PRDX6 or PRDX2 or PRDX5 or GPX1 or GPX4 or GPX2 or PRDX3 or GPX7 or GPX8 or ENSMFAG00000051695 or ENSMFAG00000061550 or PRDX1. PMID 12427732, 2229017, 25178, 28781, 4209402, 6882790, 7437054.

Genes: GSR, ADH5, ESD, GPX6, GPX5, PRDX6, PRDX2, PRDX5, GPX1, GPX4, GPX2, PRDX3, GPX7, GPX8, ENSMFAG00000051695, ENSMFAG00000061550, PRDX1, LOC102123222, GGT1, GGT7, GGT6, GCLM, GSS, LAP3, NPEPPS, ANPEP, GGCT